Vitamins and Cofactor Biosynthesis in Marmoricola aequoreus NRRL B 24464
Subsystem of EMBL GEMs Marmoricola aequoreus NRRL B 24464, a genome-scale metabolic model of Marmoricola aequoreus NRRL B 24464. It holds 3 reactions and 3 genes.
The model file names no subsystems; reactions are grouped by the subsystem or pathway that their identifiers have in BiGG, VMH, KEGG or MetaCyc, so a group may be only a fragment of its pathway.

1. Acyl Carrier Protein Synthase (ACPS), EC 3.6.1.-
   Coenzyme A + H2O → 2 H+ + Pantetheine 4'-phosphate + Adenosine 3',5'-bisphosphate  (cytosol)
   Genes: WP_030483320.1

2. 2C-methyl-D-erythritol 2,4 cyclodiphosphate dehydratase (MECDPDH4)
   2-C-methyl-D-erythritol 2,4-cyclodiphosphate + H+ + Ferredoxin (reduced form 4:2) → 1-hydroxy-2-methyl-2-(E)-butenyl 4-diphosphate + H2O + Ferredoxin (oxidized form 4:2)  (cytosol)
   Genes: WP_030482404.1

3. Phosphopantothenate-cysteine ligase (PPNCL), EC 6.3.2.5
   D-4'-Phosphopantothenate + CTP + L-Cysteine → N-((R)-4-Phosphopantothenoyl)-L-cysteine + CDP + H+ + Phosphate  (cytosol)
   Genes: WP_051707237.1